Organism: Limibacillus halophilus. Proteins placed by automatic annotation (unreviewed entries).

Sub-pathway: L-serine from 3-phospho-D-glycerate
Step 1 of 3: phosphoglycerate dehydrogenase (EC 1.1.1.95); 2-oxoglutarate reductase (EC 1.1.1.399). Genes: FHR98_001052 (A0A839SST7)
  (2R)-3-phosphoglycerate + NAD(+) = 3-phosphooxypyruvate + NADH + H(+) [RHEA:12641]
  (R)-2-hydroxyglutarate + NAD(+) = 2-oxoglutarate + NADH + H(+) [RHEA:49612]
Step 2 of 3: phosphoserine transaminase (EC 2.6.1.52). Genes: FHR98_001053 (A0A839SPP5)
  O-phospho-L-serine + 2-oxoglutarate = 3-phosphooxypyruvate + L-glutamate [RHEA:14329]
Step 3 of 3: phosphoserine phosphatase (EC 3.1.3.3). Genes: FHR98_001011 (A0A839SRY7)
  O-phospho-D-serine + H2O = D-serine + phosphate [RHEA:24873]
  O-phospho-L-serine + H2O = L-serine + phosphate [RHEA:21208]

Pathway: L-serine biosynthesis (amino-acid biosynthesis) in Limibacillus halophilus.
